A KEGG organism pathway
Organism: Oleiharenicola sp. Vm1 (Prokaryotes > Bacteria > Verrucomicrobiota > Oleiharenicola)
Genes are placed on KEGG's reference pathway by orthology. The organism may not use every step.
Only part of this genome's gene assignments is listed here.

Genes
ligA (ACMYLB_08175): DNA ligase (NAD+) [K01972; EC 6.5.1.2]
dnaE (ACMYLB_16715): DNA polymerase III subunit alpha [K02337; EC 2.7.7.7]
dnaN (ACMYLB_01890): DNA polymerase III subunit beta [K02338; EC 2.7.7.7]
dnaX (ACMYLB_15190): DNA polymerase III subunit gamma/tau [K02343; EC 2.7.7.7]
mutS (ACMYLB_12405): DNA mismatch repair protein MutS [K03555]
mutL (ACMYLB_17570): DNA mismatch repair protein MutL [K03572]
xseA (ACMYLB_04410): exodeoxyribonuclease VII large subunit [K03601; EC 3.1.11.6]
xseB (ACMYLB_09905): exodeoxyribonuclease VII small subunit [K03602; EC 3.1.11.6]
recJ (ACMYLB_14535): single-stranded-DNA-specific exonuclease [K07462; EC 3.1.-.-]

Name of this pathway: Mismatch repair - Oleiharenicola sp. Vm1
KEGG pathway olv03430
Class: Genetic Information Processing > Replication and repair
